One subsystem of EMBL GEMs Flavobacterium xueshanense CGMCC 1 9227, a genome-scale metabolic model of Flavobacterium xueshanense CGMCC 1 9227: 33 reactions and 18 genes.
The model file names no subsystems; reactions are grouped by the subsystem or pathway that their identifiers have in BiGG, VMH, KEGG or MetaCyc, so a group may be only a fragment of its pathway.

- D-Alanyl-D-alanine + H2O → 2 D-Alanine in the cytosol. D-alanine-D-alanine dipeptidase (EC 3.4.13.22), encoded by WP_091206015.1.
- L-alanine-D-glutamate ⇌ L-alanine-L-glutamate in the cytosol. L-alanyl-gamma-glutamate epimerase (EC 5.1.1.20), encoded by WP_091208153.1.
- L-alanine-L-glutamate + H2O → L-Alanine + L-Glutamate in the cytosol. L-alanyl-gamma-L-glutamate peptidase (EC 3.4.13.18), encoded by WP_091205324.1.
- H2O + Three disacharide linked murein units (tetrapeptide crosslinked tetrapeptide (A2pm->D-ala) & tetrapeptide corsslinked tetrapeptide (A2pm->D-ala)) (middle of chain) → Three disacharide linked murein units (tetrapeptide crosslinked tetrapeptide (A2pm->D-ala), one uncrosslinked tetrapaptide) (middle of chain) in the periplasm. Murein D,D-endopeptidase (murein4px4px4p) (periplasm), no gene assigned.
- Three disacharide linked murein units (tetrapeptide crosslinked tetrapeptide (A2pm->D-ala), one uncrosslinked tetrapaptide) (middle of chain) → N-Acetyl-D-glucosamine(anhydrous)N-Acetylmuramyl-tetrapeptide + Two disacharide linked murein units, tetrapeptide corsslinked tetrapeptide (A2pm->D-ala) (middle of chain) in the periplasm. Murein lytic transglycosylase (murein4px4p4p) (periplasm), encoded by WP_091206957.1.
- N-Acetyl-D-glucosamine(anhydrous)N-Acetylmuramyl-tetrapeptide + H2O → L-alanine-D-glutamate-meso-2,6-diaminoheptanedioate-D-alanine + N-Acetyl-D-glucosamine(anhydrous)N-Acetylmuramic acid in the periplasm. N-Acetyl-D-glucosamine(anhydrous)N-Acetylmuramyl-tetrapeptide amidase (periplasm), encoded by WP_091206066.1 or WP_091206069.1.
- ATP [cytosol] + H2O [cytosol] + L-alanine-D-glutamate-meso-2,6-diaminoheptanedioate-D-alanine [periplasm] → L-alanine-D-glutamate-meso-2,6-diaminoheptanedioate-D-alanine [cytosol] + ADP [cytosol] + H+ [cytosol] + Phosphate [cytosol]. Tetrapeptide (LalaDgluMdapDala) transport via ABC system (periplasm), no gene assigned.
- L-alanine-D-glutamate-meso-2,6-diaminoheptanedioate-D-alanine + H2O → L-alanine-D-glutamate-meso-2,6-diaminoheptanedioate + D-Alanine in the cytosol. Tetrapeptide L,D-carboxypeptidase, encoded by WP_091203429.1.
- L-alanine-D-glutamate-meso-2,6-diaminoheptanedioate + ATP + UDP-N-acetylmuramate → ADP + H+ + Phosphate + UDP-N-acetylmuramoyl-L-alanyl-D-gamma-glutamyl-meso-2,6-diaminopimelate in the cytosol. UDP-N-acetylmuramate:L-alanyl-gamma-D-glutamyl-meso-diaminopimelate ligase, encoded by WP_091203679.1.
- L-alanine-D-glutamate-meso-2,6-diaminoheptanedioate-D-alanine + ATP + UDP-N-acetylmuramate → ADP + H+ + Phosphate + UDP-N-acetylmuramoyl-L-alanyl-D-gamma-glutamyl-meso-2,6-diaminopimelate-D-alanine in the cytosol. UDP-N-acetylmuramate:L-alanyl-gamma-D-glutamyl-meso-diaminopimelate-D-alanine ligase, encoded by WP_091203679.1.
- H2O + UDP-N-acetylmuramoyl-L-alanyl-D-gamma-glutamyl-meso-2,6-diaminopimelate-D-alanine → D-Alanine + UDP-N-acetylmuramoyl-L-alanyl-D-gamma-glutamyl-meso-2,6-diaminopimelate in the cytosol. UDP-N-acetylmuramoyl-L-alanyl-D-gamma-glutamyl-meso-2,6-diaminopimelate-D-alanine L,D-carboxypeptidase, encoded by WP_091203429.1.
- N-Acetyl-D-glucosamine(anhydrous)N-Acetylmuramic acid [periplasm] + H+ [periplasm] → N-Acetyl-D-glucosamine(anhydrous)N-Acetylmuramic acid [cytosol] + H+ [cytosol]. GlcNAc-anhMurNAc transport in via proton symport (periplasm), encoded by WP_091206439.1.
- N-Acetyl-D-glucosamine(anhydrous)N-Acetylmuramic acid + H2O → N-Acetyl-D-glucosamine + 1,6-anhydrous-N-Acetylmuramate in the cytosol. N-Acetyl-D-glucosamine(anhydrous)N-Acetylmuramyl beta -1,4-N-acetylglucosaminidase, encoded by WP_091202496.1.
- N-Acetyl-D-glucosamine + ATP → N-Acetyl-D-glucosamine 6-phosphate + ADP + H+ in the cytosol. N-acetylglucosamine kinase (EC 2.7.1.59), no gene assigned.
- 1,6-anhydrous-N-Acetylmuramate + ATP + H2O → N-acetylmuramate 6-phosphate + ADP + H+ in the cytosol. 1,6-anhydrous-N-Acetylmuramate kinase, encoded by WP_091203710.1.
- N-Acetyl-D-glucosamine(anhydrous)N-Acetylmuramyl-tetrapeptide [periplasm] + H+ [periplasm] → N-Acetyl-D-glucosamine(anhydrous)N-Acetylmuramyl-tetrapeptide [cytosol] + H+ [cytosol]. GlcNAc-anhMurNAc tetrapeptide transport in via proton symport (periplasm), encoded by WP_091206439.1.
- N-Acetyl-D-glucosamine(anhydrous)N-Acetylmuramyl-tetrapeptide + H2O → L-alanine-D-glutamate-meso-2,6-diaminoheptanedioate-D-alanine + N-Acetyl-D-glucosamine(anhydrous)N-Acetylmuramic acid in the cytosol. N-Acetyl-D-glucosamine(anhydrous)N-Acetylmuramyl-tetrapeptide amidase, encoded by WP_091205156.1 or WP_091206066.1.
- N-Acetyl-D-glucosamine(anhydrous)N-Acetylmuramyl-tetrapeptide + H2O → D-Alanine + N-Acetyl-D-glucosamine(anhydrous)N-Acetylmuramyl-tripeptide in the cytosol. N-Acetyl-D-glucosamine(anhydrous)N-Acetylmuramyl-tetrapeptide L,D-carboxypeptidase, encoded by WP_091203429.1.
- N-Acetyl-D-glucosamine(anhydrous)N-Acetylmuramyl-tripeptide + H2O → L-alanine-D-glutamate-meso-2,6-diaminoheptanedioate + N-Acetyl-D-glucosamine(anhydrous)N-Acetylmuramic acid in the cytosol. N-Acetyl-D-glucosamine(anhydrous)N-Acetylmuramyl-tripeptide amidase, encoded by WP_091205156.1 or WP_091206066.1.
- N-Acetyl-D-glucosamine(anhydrous)N-Acetylmuramyl-tripeptide + H2O → N-Acetyl-D-glucosamine + 1,6-anhydrous-N-Acetylmuramyl-tripeptide in the cytosol. N-Acetyl-D-glucosamine(anhydrous)N-Acetylmuramyl-tripeptide beta -1,4-N-acetylglucosaminidase, encoded by WP_091202496.1.
- 1,6-anhydrous-N-Acetylmuramyl-tripeptide + H2O → L-alanine-D-glutamate-meso-2,6-diaminoheptanedioate + 1,6-anhydrous-N-Acetylmuramate in the cytosol. Anhydrous-N-Acetylmuramyl-tripeptide amidase, encoded by WP_091205156.1 or WP_091206066.1.
- N-Acetyl-D-glucosamine(anhydrous)N-Acetylmuramyl-tetrapeptide + H2O → N-Acetyl-D-glucosamine + 1,6-anhydrous-N-Acetylmuramyl-tetrapeptide in the cytosol. N-Acetyl-D-glucosamine(anhydrous)N-Acetylmuramyl-tetrapeptide beta -1,4-N-acetylglucosaminidase, encoded by WP_091202496.1.
- 1,6-anhydrous-N-Acetylmuramyl-tetrapeptide + H2O → L-alanine-D-glutamate-meso-2,6-diaminoheptanedioate-D-alanine + 1,6-anhydrous-N-Acetylmuramate in the cytosol. Anhydrous-N-Acetylmuramyl-tetrapeptide amidase, encoded by WP_091205156.1 or WP_091206066.1.
- 1,6-anhydrous-N-Acetylmuramyl-tetrapeptide + H2O → D-Alanine + 1,6-anhydrous-N-Acetylmuramyl-tripeptide in the cytosol. Anhydrous-N-Acetylmuramyl-tetrapeptide L,D-carboxypeptidase, encoded by WP_091203429.1.
- H2O + Two disacharide linked murein units, tetrapeptide corsslinked tetrapeptide (A2pm->D-ala) (middle of chain) → Two linked disacharide tetrapeptide murein units (uncrosslinked, middle of chain) in the periplasm. Murein D,D-endopeptidase (murein4px4p) (periplasm), no gene assigned.
- Two linked disacharide tetrapeptide murein units (uncrosslinked, middle of chain) → 2 N-Acetyl-D-glucosamine(anhydrous)N-Acetylmuramyl-tetrapeptide in the periplasm. Murein lytic transglycosylase (murein4p4p) (periplasm), encoded by WP_091206957.1.
- H2O + Two disacharide linked murein units, tripeptide crosslinked tripeptide (A2pm->A2pm) (middle of chain) → Two linked disacharide tripeptide murein units (uncrosslinked, middle of chain) in the periplasm. Murein L,D-endopeptidase (murein3px3p) (periplasm), encoded by WP_091202438.1 or WP_091202749.1 or WP_091203026.1 or WP_091203027.1 or WP_091203477.1 or WP_091205031.1.
- Two linked disacharide tripeptide murein units (uncrosslinked, middle of chain) → 2 N-Acetyl-D-glucosamine(anhydrous)N-Acetylmuramyl-tripeptide in the periplasm. Murein lytic transglycosylase (murein3p3p) (periplasm), encoded by WP_091206957.1.
- N-Acetyl-D-glucosamine(anhydrous)N-Acetylmuramyl-tripeptide + H2O → L-alanine-D-glutamate-meso-2,6-diaminoheptanedioate + N-Acetyl-D-glucosamine(anhydrous)N-Acetylmuramic acid in the periplasm. N-Acetyl-D-glucosamine(anhydrous)N-Acetylmuramyl-tripeptide amidase (periplasm), encoded by WP_091206066.1 or WP_091206069.1.
- ATP [cytosol] + H2O [cytosol] + L-alanine-D-glutamate-meso-2,6-diaminoheptanedioate [periplasm] → L-alanine-D-glutamate-meso-2,6-diaminoheptanedioate [cytosol] + ADP [cytosol] + H+ [cytosol] + Phosphate [cytosol]. Tripeptide (LalaDgluMdap) transport via ABC system (periplasm), no gene assigned.
- N-Acetyl-D-glucosamine(anhydrous)N-Acetylmuramyl-tripeptide [periplasm] + H+ [periplasm] → N-Acetyl-D-glucosamine(anhydrous)N-Acetylmuramyl-tripeptide [cytosol] + H+ [cytosol]. GlcNAc-anhMurNAc tripeptide transport in via proton symport (periplasm), encoded by WP_091206439.1.
- H2O + Two disacharide linked murein units, pentapeptide corsslinked tripeptide (A2pm->A2pm) (middle of chain) → Two linked disacharide pentapeptide and tripeptide murein units (uncrosslinked, middle of chain) in the periplasm. Murein L,D-endopeptidase (murein5px3p) (periplasm), encoded by WP_091202438.1 or WP_091202749.1 or WP_091203026.1 or WP_091203027.1 or WP_091203477.1 or WP_091205031.1.
- Two linked disacharide tetrapeptide and tripeptide murein units (uncrosslinked, middle of chain) → N-Acetyl-D-glucosamine(anhydrous)N-Acetylmuramyl-tripeptide + N-Acetyl-D-glucosamine(anhydrous)N-Acetylmuramyl-tetrapeptide in the periplasm. Murein lytic transglycosylase (murein4p3p) (periplasm), encoded by WP_091206957.1.

Subsystem: Murein Recycling